RNA biosynthesis > DNA-dependent RNA polymerase complexes > RNA polymerase I/II/III/IV/V shared components
Glycine max, MapMan bin assignment (MapMan store resource 533)

Identifier: 15.1.6
Parent bin: RNA biosynthesis > DNA-dependent RNA polymerase complexes
Child terms with annotated genes: RNA biosynthesis > DNA-dependent RNA polymerase complexes > RNA polymerase I/II/III/IV/V shared components > subunit NRP-ABCDE6 (2); RNA biosynthesis > DNA-dependent RNA polymerase complexes > RNA polymerase I/II/III/IV/V shared components > subunit NRP-ABCDE8 (4); RNA biosynthesis > DNA-dependent RNA polymerase complexes > RNA polymerase I/II/III/IV/V shared components > subunit NRP-ABCDE10 (4); RNA biosynthesis > DNA-dependent RNA polymerase complexes > RNA polymerase I/II/III/IV/V shared components > subunit NRP-ABCDE12 (2)

RNA biosynthesis > DNA-dependent RNA polymerase complexes > RNA polymerase I/II/III/IV/V shared components > subunit NRP-ABCDE6 (2):
LOC100305739, LOC100794926

RNA biosynthesis > DNA-dependent RNA polymerase complexes > RNA polymerase I/II/III/IV/V shared components > subunit NRP-ABCDE8 (4):
LOC100806909, LOC100499860, LOC100780342, LOC100816388

RNA biosynthesis > DNA-dependent RNA polymerase complexes > RNA polymerase I/II/III/IV/V shared components > subunit NRP-ABCDE10 (4):
- LOC100500450 (DNA-directed RNA polymerase subunit 10-like protein)
- LOC100527000 (DNA-directed RNA polymerase subunit 10-like protein)
- LOC100775415 (DNA-directed RNA polymerase subunit 10-like protein)
- LOC100797078 (DNA-directed RNA polymerase subunit 10-like protein)

RNA biosynthesis > DNA-dependent RNA polymerase complexes > RNA polymerase I/II/III/IV/V shared components > subunit NRP-ABCDE12 (2):
LOC100500417, LOC100790164
